Protein biosynthesis > ribosome biogenesis > small ribosomal subunit (SSU) > SSU processome > pre-40S ribosomal subunit nuclear assembly > structural assembly support > assembly factor *(FCF2)
Solanum tuberosum, MapMan bin assignment (Mercator4 v7, UniTato)

Identifier: 17.1.3.2.2.6.1
Parent bin: Protein biosynthesis > ribosome biogenesis > small ribosomal subunit (SSU) > SSU processome > pre-40S ribosomal subunit nuclear assembly > structural assembly support

Genes assigned to this bin (1):
- Soltu.DM.05G023220
